# Novobiocin biosynthesis - Ruania suaedae
KEGG pathway rsua00401
Organism: Ruania suaedae (Prokaryotes > Bacteria > Actinomycetota > Ruania)
The steps and any description are KEGG's general ones. This genome's genes are matched to them by orthology.
Class: Metabolism > Biosynthesis of other secondary metabolites

[Reactions]
  L-Tyrosine <=> 3-(4-Hydroxyphenyl)pyruvate. L-Tyrosine + 2-Oxoglutarate <=> 3-(4-Hydroxyphenyl)pyruvate + L-Glutamate (R00734, EC 2.6.1.9). Catalysed by histidinol-phosphate aminotransferase: LQF12_06620.
  Prephenate => 3-(4-Hydroxyphenyl)pyruvate. Prephenate + NAD+ <=> 3-(4-Hydroxyphenyl)pyruvate + CO2 + NADH + H+ (R01728, EC 1.3.1.12). Catalysed by prephenate dehydrogenase: LQF12_07765.
